Pathway: Glycolysis / Gluconeogenesis - Chryseobacterium oranimense
KEGG pathway cora00010
Organism: Chryseobacterium oranimense (Prokaryotes > Bacteria > Bacteroidota > Chryseobacterium)
Projected from a reference pathway through KEGG orthologs, so not all of it need apply to this organism.
Class: Metabolism > Carbohydrate metabolism

Glycolysis (Embden-Meyerhof pathway), glucose => pyruvate (module M00001, complete in this genome):
Step 1: alpha-D-Glucose => alpha-D-Glucose 6-phosphate. ATP + alpha-D-Glucose <=> ADP + alpha-D-Glucose 6-phosphate (R01786, EC 2.7.1.2). Catalysed by glucokinase: N0B40_09695; glucokinase: N0B40_16445.
Step 2: alpha-D-Glucose 6-phosphate <=> D-Fructose 6-phosphate (R13199, EC 5.3.1.9). Catalysed by glucose-6-phosphate isomerase: pgi (N0B40_17075).
Step 3: D-Fructose 6-phosphate => D-Fructose 1,6-bisphosphate. ATP + D-Fructose 6-phosphate <=> ADP + D-Fructose 1,6-bisphosphate (R00756, EC 2.7.1.11). Catalysed by 6-phosphofructokinase 1: pfkA (N0B40_19315).
Step 4: D-Fructose 1,6-bisphosphate <=> Glycerone phosphate + D-Glyceraldehyde 3-phosphate (R01068, EC 4.1.2.13). Catalysed by fructose-bisphosphate aldolase, class II: fbaA (N0B40_15655).
Step 5: Glycerone phosphate <=> D-Glyceraldehyde 3-phosphate. D-Glyceraldehyde 3-phosphate <=> Glycerone phosphate (R01015, EC 5.3.1.1). Catalysed by triosephosphate isomerase (TIM): tpiA (N0B40_09605).
Step 6: D-Glyceraldehyde 3-phosphate <=> 3-Phospho-D-glyceroyl phosphate. D-Glyceraldehyde 3-phosphate + Orthophosphate + NAD+ <=> 3-Phospho-D-glyceroyl phosphate + NADH + H+ (R01061, EC 1.2.1.12). Catalysed by glyceraldehyde 3-phosphate dehydrogenase (phosphorylating): gap (N0B40_19310).
Step 7: 3-Phospho-D-glyceroyl phosphate <=> 3-Phospho-D-glycerate. ATP + 3-Phospho-D-glycerate <=> ADP + 3-Phospho-D-glyceroyl phosphate (R01512, EC 2.7.2.3). Catalysed by phosphoglycerate kinase: N0B40_15955.
Step 8: 3-Phospho-D-glycerate <=> 2-Phospho-D-glycerate. 2-Phospho-D-glycerate <=> 3-Phospho-D-glycerate (R01518, EC 5.4.2.12). Catalysed by 2,3-bisphosphoglycerate-independent phosphoglycerate mutase: gpmI (N0B40_07150).
Step 9: 2-Phospho-D-glycerate <=> Phosphoenolpyruvate. 2-Phospho-D-glycerate <=> Phosphoenolpyruvate + H2O (R00658, EC 4.2.1.11). Catalysed by enolase 1/2/3: eno (N0B40_13280).
Step 10: Phosphoenolpyruvate => Pyruvate. ATP + Pyruvate <=> ADP + Phosphoenolpyruvate (R00200, EC 2.7.1.40). Catalysed by pyruvate kinase: pyk (N0B40_18435).

Gluconeogenesis, oxaloacetate => fructose-6P (module M00003, complete in this genome):
Step 1: Oxaloacetate => Phosphoenolpyruvate. ATP + Oxaloacetate <=> ADP + Phosphoenolpyruvate + CO2 (R00341, EC 4.1.1.49). Catalysed by phosphoenolpyruvate carboxykinase (ATP): pckA (N0B40_13870).
Step 2: Phosphoenolpyruvate <=> 2-Phospho-D-glycerate. Reaction R00658 (eno), as in step 9 of module M00001.
Step 3: 2-Phospho-D-glycerate <=> 3-Phospho-D-glycerate. Reaction R01518 (gpmI), as in step 8 of module M00001.
Step 4: 3-Phospho-D-glycerate <=> 3-Phospho-D-glyceroyl phosphate. Reaction R01512 (N0B40_15955), as in step 7 of module M00001.
Step 5: 3-Phospho-D-glyceroyl phosphate <=> D-Glyceraldehyde 3-phosphate. Reaction R01061 (gap), as in step 6 of module M00001.
Step 6: D-Glyceraldehyde 3-phosphate <=> Glycerone phosphate. Reaction R01015 (tpiA), as in step 5 of module M00001.
Step 7: Glycerone phosphate + D-Glyceraldehyde 3-phosphate <=> D-Fructose 1,6-bisphosphate. Reaction R01068 (fbaA), as in step 4 of module M00001.
Step 8: D-Fructose 1,6-bisphosphate => D-Fructose 6-phosphate. D-Fructose 1,6-bisphosphate + H2O <=> D-Fructose 6-phosphate + Orthophosphate (R00762, EC 3.1.3.11). Catalysed by fructose-1,6-bisphosphatase I: fbp (N0B40_01530).

Pyruvate oxidation, pyruvate => acetyl-CoA (module M00307, complete in this genome):
Step 1: Pyruvate + Thiamin diphosphate => 2-(alpha-Hydroxyethyl)thiamine diphosphate. Pyruvate + Thiamin diphosphate <=> 2-(alpha-Hydroxyethyl)thiamine diphosphate + CO2 (R00014, EC 1.2.4.1). Catalysed by pyruvate dehydrogenase E1 component subunit alpha: pdhA (N0B40_07015); pyruvate dehydrogenase E1 component subunit beta: N0B40_00040.
Step 2: 2-(alpha-Hydroxyethyl)thiamine diphosphate + Enzyme N6-(lipoyl)lysine <=> [Dihydrolipoyllysine-residue acetyltransferase] S-acetyldihydrolipoyllysine + Thiamin diphosphate (R03270, EC 1.2.4.1). Catalysed by pyruvate dehydrogenase E1 component subunit alpha: pdhA; pyruvate dehydrogenase E1 component subunit beta: N0B40_00040.
Step 3: [Dihydrolipoyllysine-residue acetyltransferase] S-acetyldihydrolipoyllysine <=> Acetyl-CoA + Enzyme N6-(dihydrolipoyl)lysine. Acetyl-CoA + Enzyme N6-(dihydrolipoyl)lysine <=> CoA + [Dihydrolipoyllysine-residue acetyltransferase] S-acetyldihydrolipoyllysine (R02569, EC 2.3.1.12). Catalysed by pyruvate dehydrogenase E2 component (dihydrolipoyllysine-residue acetyltransferase): N0B40_07010.
Alternative to steps 1-3: Pyruvate => Acetyl-CoA. Pyruvate + CoA + NAD+ <=> Acetyl-CoA + CO2 + NADH + H+ (R00209, EC 1.2.1.104). Catalysed by pyruvate dehydrogenase E1 component subunit alpha: pdhA; pyruvate dehydrogenase E1 component subunit beta: N0B40_00040; dihydrolipoyl dehydrogenase: lpdA (N0B40_02705), lpdA (N0B40_04715); pyruvate dehydrogenase E2 component (dihydrolipoyllysine-residue acetyltransferase): N0B40_07010.
Step 4: Enzyme N6-(dihydrolipoyl)lysine <=> Enzyme N6-(lipoyl)lysine. Enzyme N6-(dihydrolipoyl)lysine + NAD+ <=> Enzyme N6-(lipoyl)lysine + NADH + H+ (R07618, EC 1.8.1.4). Catalysed by dihydrolipoyl dehydrogenase: lpdA.

Further reactions:
alpha-D-Glucose <=> beta-D-Glucose (R01602, EC 5.1.3.3). Catalysed by aldose 1-epimerase: N0B40_04145.
beta-D-Glucose => beta-D-Glucose 6-phosphate. ATP + beta-D-Glucose <=> ADP + beta-D-Glucose 6-phosphate (R01600, EC 2.7.1.2). Catalysed by glucokinase: N0B40_09695; glucokinase: N0B40_16445.
alpha-D-Glucose 6-phosphate <=> beta-D-Glucose 6-phosphate (R02739, EC 5.3.1.9). Catalysed by glucose-6-phosphate isomerase: pgi.
alpha-D-Glucose 6-phosphate <=> beta-D-Fructose 6-phosphate (R02740, EC 5.3.1.9). Catalysed by glucose-6-phosphate isomerase: pgi.
D-Glyceraldehyde 3-phosphate => 3-Phospho-D-glycerate. D-Glyceraldehyde 3-phosphate + NADP+ + H2O <=> 3-Phospho-D-glycerate + NADPH + H+ (R01058, EC 1.2.1.9). Catalysed by glyceraldehyde-3-phosphate dehydrogenase (NADP+): N0B40_03690.
Acetate => Acetyl-CoA. ATP + Acetate + CoA <=> AMP + Diphosphate + Acetyl-CoA (R00235, EC 6.2.1.1). Catalysed by acetyl-CoA synthetase: acs (N0B40_08175).
Acetaldehyde <=> Acetate. Acetaldehyde + NAD+ + H2O <=> Acetate + NADH + H+ (R00710, EC 1.2.1.3). Catalysed by aldehyde dehydrogenase (NAD+): N0B40_03300, N0B40_05000.
Acetaldehyde <=> Acetate. Acetaldehyde + NADP+ + H2O <=> Acetate + NADPH + H+ (R00711, EC 1.2.1.-). Catalysed by aldehyde dehydrogenase: N0B40_01415.
Ethanol <=> Acetaldehyde. Ethanol + NADP+ <=> Acetaldehyde + NADPH + H+ (R00746, EC 1.1.1.2). Catalysed by alcohol dehydrogenase (NADP+): N0B40_18780.
Ethanol <=> Acetaldehyde. Ethanol + NAD+ <=> Acetaldehyde + NADH + H+ (R00754, EC 1.1.1.1). Catalysed by alcohol dehydrogenase, propanol-preferring: adhP (N0B40_01420).
D-Glucose 1-phosphate <=> alpha-D-Glucose 6-phosphate (R00959, EC 5.4.2.2). Catalysed by phosphoglucomutase: N0B40_05440.

Modules complete in this genome:
Glycolysis, core module involving three-carbon compounds (M00002)
Gluconeogenesis, oxaloacetate => fructose-6P (M00003)
Glycolysis (Embden-Meyerhof pathway), glucose => pyruvate (M00001)
Pyruvate oxidation, pyruvate => acetyl-CoA (M00307)
